chorismate biosynthesis I

Organism: Camptotheca acuminata
Source: CacuminataCyc enzyme list, placed on PMN pathways by enzyme name (computationally predicted pathway/genome database)

Identifier: ARO-PWY
Synonyms: aromatic amino acid biosynthesis; shikimate pathway
Pathway class: Chorismate Biosynthesis
Sub-pathways: chorismate biosynthesis from 3-dehydroquinate; 3-dehydroquinate biosynthesis I
Linked pathways: D-erythrose 4-phosphate -> pentose phosphate pathway (non-oxidative branch)
Evidence in the reference record: computational

Summary (from the reference record of this pathway):
Chorismate is an important intermediate that leads to the biosyntrhesis of several essential metabolites, including the aromatic amino acids L-phenylalanine, L-tyrosine and L-tryptophan, vitamins E and K, ubiquinone and certain siderophores [PMID 4200844, 2279393]. In this pathway, which is often referred to as the shikimate pathway, chorismate is synthesized from the central metabolite D-erythrose 4-phosphate. The pathway is found in prokaryotes (mostly bacteria) and several eukaryotes, including ascomycete fungi, apicomplexans, plants and algae [PMID 16963634]. The presence of the pathway in many parasites and pathogens, but not in metazoa, makes it a prime drug target [PMID 17348836]. The broad-spectrum systemic herbicide glyphosate, which is used to kill weeds (known best under the tradename Roundup) is an inhibitor of the enzyme 5-enolpyruvylshikimate-3-phosphate synthase (EC 2.5.1.19), which catalyzes a reaction in the pathway (the condensation of shikimate 3-phosphate and phosphoenolpyruvate to form 5-enolpyruvoyl-shikimate 3-phosphate). The organization and structure of the shikimate pathway enzymes varies between taxonomic groups [PMID 2824247], with a differential distribution of fused genes. In most prokaryotes the seven shikimate pathway enzymes are encoded as separate polypeptides. The plant enzymes (which are nucleus encoded, but assumed to function within the plastid) are also encoded as separate polypeptides, with the exception of AroD and AroE that have fused to a single bifunctional polypeptide. In contrast, all fungi, as well as the apicomplexan Toxoplasma gondii, possess a pentafunctional supergene which includes conserved domains homologous to the genes (in fusion order) AroB, AroA, AroL/K, AroD, and AroE [PMID 2825635, 14711585]. In Escherichia coli, the first reaction in the pathway is catalyzed by three separate enzymes, each of which is subject to feedback inhibition by one of the three amino acids that are synthesized from chorismate - L-phenylalanine, L-tyrosine and L-tryptophan. The enzyme subject to regulation by tryptophan (encoded by aroH) cannot be inhibited more than 60 percent, ensuring that sufficient enzymatic activity is present to permit synthesis of the other four metabolites synthesized from chorismate even in the presence of all three amino acids.

Reactions in order:
[3-dehydroquinate biosynthesis I]
1. phosphoenolpyruvate + D-erythrose 4-phosphate + H2O => 3-deoxy-D-arabino-heptulosonate 7-phosphate + phosphate (EC 2.5.1.54; DAHPSYN-RXN)
   enzyme: 3-deoxy-7-phosphoheptulonate synthase, encoded by CACGENE07727, CACGENE11681, CACGENE12706, CACGENE00918, CACGENE20367, CACGENE20368, CACGENE04264
2. 3-deoxy-D-arabino-heptulosonate 7-phosphate => 3-dehydroquinate + phosphate (EC 4.2.3.4; 3-DEHYDROQUINATE-SYNTHASE-RXN)
   enzyme: 3-dehydroquinate synthase, encoded by CACGENE02284, CACGENE03906
[chorismate biosynthesis from 3-dehydroquinate]
3. 3-dehydroquinate => H2O + 3-dehydroshikimate (EC 4.2.1.10; 3-DEHYDROQUINATE-DEHYDRATASE-RXN)
   enzyme: 3-dehydroquinate dehydratase, encoded by CACGENE14459, CACGENE14463, CACGENE23277
4. H+ + 3-dehydroshikimate + NADPH => shikimate + NADP+ (EC 1.1.1.25; SHIKIMATE-5-DEHYDROGENASE-RXN)
   enzyme: shikimate dehydrogenase, encoded by CACGENE14459, CACGENE14460, CACGENE14461, CACGENE14462, CACGENE14463, CACGENE14464, CACGENE17640, CACGENE17641, CACGENE03171, CACGENE23277
5. shikimate + ATP => H+ + shikimate 3-phosphate + ADP (EC 2.7.1.71; SHIKIMATE-KINASE-RXN)
   enzyme: shikimate kinase, encoded by CACGENE11598, CACGENE05891
6. shikimate 3-phosphate + phosphoenolpyruvate => 5-enolpyruvoyl-shikimate 3-phosphate + phosphate (EC 2.5.1.19; 2.5.1.19-RXN)
   enzyme: 3-phosphoshikimate 1-carboxyvinyltransferase, encoded by CACGENE02053, CACGENE06667
7. 5-enolpyruvoyl-shikimate 3-phosphate => phosphate + chorismate (EC 4.2.3.5; CHORISMATE-SYNTHASE-RXN)
   enzyme: chorismate synthase, encoded by CACGENE27301, CACGENE18863, CACGENE24417, CACGENE06327

Genes (27): CACGENE07727, CACGENE11681, CACGENE12706, CACGENE00918, CACGENE20367, CACGENE20368, CACGENE04264, CACGENE02284, CACGENE03906, CACGENE14459, CACGENE14463, CACGENE23277, CACGENE14460, CACGENE14461, CACGENE14462, CACGENE14464, CACGENE17640, CACGENE17641, CACGENE03171, CACGENE11598, CACGENE05891, CACGENE02053, CACGENE06667, CACGENE27301, CACGENE18863, CACGENE24417, CACGENE06327
